Pyrimidine salvage in Candidatus Midichloria mitochondrii IricVA

Genome GCF_000219355.1 (Alphaproteobacteria); 3 of 11 orthologous groups present.

- Udk, Uridine kinase (COG0572; EC 2.7.1.48): MIDI_RS06475 (WP_013951556.1, 99 aa)
  (1) uridine + ATP = UMP + ADP + H(+). (2) cytidine + ATP = CMP + ADP + H(+)
- NrdB, Ribonucleotide reductase beta subunit (COG0208; EC 1.17.4.1): MIDI_RS02415 (WP_041185654.1, 321 aa)
  a 2'-deoxyribonucleoside 5'-diphosphate + [thioredoxin]-disulfide + H2O = a ribonucleoside 5'-diphosphate + [thioredoxin]-dithiol
- NrdA, Ribonucleotide reductase alpha subunit (COG0209; EC 1.17.4.1): MIDI_RS01800 (WP_013950882.1, 625 aa)
  a 2'-deoxyribonucleoside 5'-diphosphate + [thioredoxin]-disulfide + H2O = a ribonucleoside 5'-diphosphate + [thioredoxin]-dithiol
Not found in this genome: Cdd (COG0295), SsnA (COG0402), Upp (COG0035), PyrR (COG2065), DeoA (COG0213), Tdk (COG1435), Udp (COG2820), URH1 (COG1957)
